Polyamine metabolism > putrescine biosynthesis > cytosolic pathway
Lupinus albus, MapMan bin assignment (PLAZA 5.0)

Identifier: 8.1.2
Parent bin: Polyamine metabolism > putrescine biosynthesis
Child terms with annotated genes: Polyamine metabolism > putrescine biosynthesis > cytosolic pathway > ornithine decarboxylase (2)

Polyamine metabolism > putrescine biosynthesis > cytosolic pathway > ornithine decarboxylase (2):
- Lalb_Chr08g0246321
- Lalb_Chr23g0265921
